EMBL GEMs Streptomyces albireticuli SMD11: Sulfur metabolism
Organism: Streptomyces albireticuli SMD11
4 reactions and 4 genes.
The model file names no subsystems; reactions are grouped by the subsystem or pathway that their identifiers have in BiGG, VMH, KEGG or MetaCyc, so a group may be only a fragment of its pathway.

1. FMNH2 dependent monooxygenase (FDMOtau)
   Reduced FMN + O2 + Taurine => Aminoacetaldehyde + FMN + H+ + H2O + Sulfite  (cytosol)
   Genes: WP_087930606.1

2. Aminoacetaldehyde oxidation (ALDD31)
   Aminoacetaldehyde + H2O + NAD+ => Glycine + 2 H+ + NADH  (cytosol)
   Genes: WP_087929044.1

3. MSHAMID
   H2O + Bimane conjugated mycothiol (mtb) => 1D-myo-inositol 2-deoxy-D-glucopyranoside + Acetyl-cystine-bimane  (cytosol)
   Genes: WP_087926525.1

4. Mycothiol synthase (MSHS)
   Acetyl-CoA + Cys-1D-myo-inositol 2-deoxy-D-glucopyranoside => CoA + Mycothiol (reduced)  (cytosol)
   Genes: WP_087926831.1

Genes: WP_087929044.1, WP_087930606.1, WP_087926525.1, WP_087926831.1